Pathway: Tryptophan metabolism - Halomicrobium sp. LC1Hm
KEGG pathway hall00380
Organism: Halomicrobium sp. LC1Hm (Prokaryotes > Archaea > Methanobacteriota > Halomicrobium)
Derived from the reference map by orthology, which does not show that the pathway is active here.
Class: Metabolism > Amino acid metabolism

Reactions:
* 3-Hydroxyanthranilate => Cinnavalininate. 2 3-Hydroxyanthranilate + 4 Oxygen <=> Cinnavalininate + 2 Superoxide + 2 Hydrogen peroxide + 2 H+ (R02670, EC 1.11.1.21). Catalysed by catalase-peroxidase: katG (LC1Hm_3253).
* Indole-3-acetaldehyde => Indole-3-acetate. Indole-3-acetaldehyde + NAD+ + H2O <=> Indole-3-acetate + NADH + H+ (R02678, EC 1.2.1.3). Catalysed by aldehyde dehydrogenase (NAD+): putA3 (LC1Hm_1479).
* 2-Oxoadipate => Glutaryl-CoA. 2-Oxoadipate + CoA + NAD+ <=> Glutaryl-CoA + CO2 + NADH + H+ (R01933, EC 1.2.1.-). Catalysed by dihydrolipoyl dehydrogenase: lpd (LC1Hm_0245).
* Glutaryl-CoA => Crotonoyl-CoA. Glutaryl-CoA + Electron-transferring flavoprotein <=> Crotonoyl-CoA + Reduced electron-transferring flavoprotein + CO2 (R02488, EC 1.3.8.6). Catalysed by glutaryl-CoA dehydrogenase: caiA (LC1Hm_0120).
* Acetoacetyl-CoA => Acetyl-CoA. 2 Acetyl-CoA <=> CoA + Acetoacetyl-CoA (R00238, EC 2.3.1.9). Catalysed by acetyl-CoA C-acetyltransferase: atoB2 (LC1Hm_2155), atoB (LC1Hm_1534).
* 5-Hydroxyindoleacetaldehyde => 5-Hydroxyindoleacetate. 5-Hydroxyindoleacetaldehyde + NAD+ + H2O <=> 5-Hydroxyindoleacetate + H+ + NADH (R04903, EC 1.2.1.3). Catalysed by aldehyde dehydrogenase (NAD+): putA3.
